Peptidyl-diphthamide biosynthesis in Saccharolobus shibatae

Class: Protein modification. Proteins placed by automatic annotation (unreviewed entries).

Member: diphthine synthase (EC 2.1.1.98). Genes: dphB (J5U22_02564, A0A8F5GXW0)
  2-[(3S)-amino-3-carboxypropyl]-L-histidyl-[translation elongation factor 2] + 3 S-adenosyl-L-methionine = diphthine-[translation elongation factor 2] + 3 S-adenosyl-L-homocysteine + 3 H(+) [RHEA:36415]
Member: 2-(3-amino-3-carboxypropyl)histidine synthase (EC 2.5.1.108). Genes: J5U22_03123 (A0A8F5C3P8)
  L-histidyl-[translation elongation factor 2] + S-adenosyl-L-methionine = 2-[(3S)-amino-3-carboxypropyl]-L-histidyl-[translation elongation factor 2] + S-methyl-5'-thioadenosine + H(+) [RHEA:36783]
Other members. Genes: J5U22_01125 (A0A8F5BZX9)
